Organism: Nocardia tenerifensis. Proteins placed by automatic annotation (unreviewed entries).

Sub-pathway: 2-oxobutanoate from L-threonine
Step 1 of 1: threonine ammonia-lyase (EC 4.3.1.19). Genes: DFR70_107253 (A0A318JYI6)
  L-threonine = 2-oxobutanoate + NH4(+) [RHEA:22108]

Sub-pathway: L-isoleucine from 2-oxobutanoate
Step 1 of 4: acetolactate synthase (EC 2.2.1.6). Genes: DFR70_12399 (A0A318JN86), DFR70_1291 (A0A318JSL4), DFR70_1171 (A0A318JVS6), DFR70_109167 (A0A318K0W0), DFR70_109116 (A0A318K185), DFR70_105372 (A0A318K198), DFR70_105371 (A0A318K454), DFR70_105345 (A0A318K4X9), DFR70_11399 (A0A318K656), DFR70_104551 (A0A318KRB8)
  2 pyruvate + H(+) = (2S)-2-acetolactate + CO2 [RHEA:25249]
Step 2 of 4: ketol-acid reductoisomerase (NADP(+)) (EC 1.1.1.86); ketol-acid reductoisomerase [NAD(P)(+)] (EC 1.1.1.383). Genes: ilvC (DFR70_105370, A0A318KPB4)
  (2R)-2,3-dihydroxy-3-methylbutanoate + NADP(+) = (2S)-2-acetolactate + NADPH + H(+) [RHEA:22068]
  (2R,3R)-2,3-dihydroxy-3-methylpentanoate + NADP(+) = (S)-2-ethyl-2-hydroxy-3-oxobutanoate + NADPH + H(+) [RHEA:13493]
Step 3 of 4: dihydroxy-acid dehydratase (EC 4.2.1.9). Genes: ilvD (DFR70_109189, A0A318JZB3), ilvD (DFR70_105374, A0A318K0E8)
  (2R)-2,3-dihydroxy-3-methylbutanoate = 3-methyl-2-oxobutanoate + H2O [RHEA:24809]
  (2R,3R)-2,3-dihydroxy-3-methylpentanoate = (S)-3-methyl-2-oxopentanoate + H2O [RHEA:27694]
Step 4 of 4: branched-chain-amino-acid transaminase (EC 2.6.1.42). Genes: DFR70_10789 (A0A318K2I1)
  L-leucine + 2-oxoglutarate = 4-methyl-2-oxopentanoate + L-glutamate [RHEA:18321]
  L-isoleucine + 2-oxoglutarate = (S)-3-methyl-2-oxopentanoate + L-glutamate [RHEA:24801]
  L-valine + 2-oxoglutarate = 3-methyl-2-oxobutanoate + L-glutamate [RHEA:24813]

Not placed at a step:
Other members. Genes: DFR70_110301 (A0A318JW48), DFR70_115166 (A0A318K5E9)

Pathway: L-isoleucine biosynthesis (amino-acid biosynthesis) in Nocardia tenerifensis.
